1-butanol autotrophic biosynthesis (engineered) in Undaria pinnatifida
Subsystem of 16bestgem Undaria pinnatifida, a genome-scale metabolic model of Undaria pinnatifida. It holds 5 reactions and 37 genes.

1. 2-Phospho-D-glycerate hydro-lyase (2PGADEHYDRAT-RXN)
   2-phospho-D-glycerate ⇌ phosphoenolpyruvate + H2O  (cytosol)
   Genes: (UNPIN0009CG0190) or (UNPIN0191CG0190) or (UNPIN0021CG0580) or (UNPIN0836CG0020)

2. ATP:pyruvate O2-phosphotransferase (PEPDEPHOS-RXN)
   H+ + phosphoenolpyruvate + ADP → pyruvate + ATP  (cytosol)
   Genes: (UNPIN0138CG0280) or (UNPIN0091CG0030) or (UNPIN0191CG0170) or (UNPIN0004CG0580) or (UNPIN3599CG0020) or (UNPIN1292CG0050)

3. pyruvate dehydrogenase (NAD+) (PYRUVDEH-RXN)
   CoA + pyruvate + NAD+ → acetyl-CoA + CO2 + NADH  (cytosol)
   Genes: (UNPIN0052CG0440) or (UNPIN0052CG0450 and UNPIN0052CG0440) or (UNPIN0232CG0110)

4. 2-Phospho-D-glycerate 2,3-phosphomutase (3PGAREARR-RXN)
   2-phospho-D-glycerate ⇌ 3-phospho-D-glycerate  (cytosol)
   Genes: (UNPIN1510CG0010) or (UNPIN0216CG0140) or (UNPIN0268CG0170) or (UNPIN0123CG0050 and UNPIN0798CG0030) or (UNPIN3077CG0030 and UNPIN0136CG0330) or (UNPIN2318CG0010) or (UNPIN0123CG0050) or (UNPIN0006CG0300) or (UNPIN0063CG0310 and UNPIN2820CG0010) or (UNPIN0306CG0050) or (UNPIN0019CG0540)

5. ATP:3-phospho-D-glycerate 1-phosphotransferase (PHOSGLYPHOS-RXN)
   3-phospho-D-glycerate + ATP ⇌ 3-phospho-D-glyceroyl phosphate + ADP  (cytosol)
   Genes: (UNPIN0038CG0320) or (UNPIN0121CG0030) or (UNPIN0462CG0090 and UNPIN0643CG0070 and UNPIN0462CG0080) or (UNPIN0643CG0070) or (UNPIN0002CG0030) or (UNPIN1085CG0050) or (UNPIN0053CG0370) or (UNPIN0085CG0150 and UNPIN2590CG0020) or (UNPIN0462CG0090 and UNPIN0462CG0080) or (UNPIN0462CG0080) or (UNPIN0462CG0090) or (UNPIN0121CG0030 and UNPIN0010CG0500) or (UNPIN0085CG0150)